Fatty acid biosynthesis - Talpa occidentalis (Iberian mole)
KEGG pathway tod00061
Organism: Talpa occidentalis (Iberian mole) (Eukaryotes > Animals > Mammals > Eulipotyphla)
Projected from a reference pathway through KEGG orthologs, so not all of it need apply to this organism.
Class: Metabolism > Lipid metabolism

## Fatty acid biosynthesis, elongation (module M00083, complete in this genome)
Step 1: Acetyl-[acyl-carrier protein] + Malonyl-[acyl-carrier protein] => Acetoacetyl-[acp]. Acetyl-[acyl-carrier protein] + Malonyl-[acyl-carrier protein] <=> Acetoacetyl-[acp] + CO2 + Acyl-carrier protein (R04355, EC 2.3.1.179, 2.3.1.85). Catalysed by fatty acid synthase, animal type: FASN (119231088); 3-oxoacyl-[acyl-carrier-protein] synthase II: OXSM (119257395).
Step 2: Acetoacetyl-[acp] <=> (3R)-3-Hydroxybutanoyl-[acyl-carrier protein]. (3R)-3-Hydroxybutanoyl-[acyl-carrier protein] + NADP+ <=> Acetoacetyl-[acp] + NADPH + H+ (R04533, EC 2.3.1.85, 1.1.1.-). Catalysed by fatty acid synthase, animal type: FASN; carbonyl reductase 4 / 3-oxoacyl-[acyl-carrier protein] reductase beta subunit: CBR4 (119257962).
Step 3: (3R)-3-Hydroxybutanoyl-[acyl-carrier protein] <=> But-2-enoyl-[acyl-carrier protein]. (3R)-3-Hydroxybutanoyl-[acyl-carrier protein] <=> But-2-enoyl-[acyl-carrier protein] + H2O (R04428, EC 2.3.1.85, 4.2.1.-). Catalysed by fatty acid synthase, animal type: FASN; 3-hydroxyacyl-thioester dehydratase, animal type: HTD2 (119230488).
Step 4: But-2-enoyl-[acyl-carrier protein] <=> Butyryl-[acp]. Butyryl-[acp] + NADP+ <=> But-2-enoyl-[acyl-carrier protein] + NADPH + H+ (R04430, EC 2.3.1.85, 1.3.1.-). Catalysed by fatty acid synthase, animal type: FASN; mitochondrial enoyl-[acyl-carrier protein] reductase / trans-2-enoyl-CoA reductase: MECR (119237222).
Step 5: Butyryl-[acp] + Malonyl-[acyl-carrier protein] => 3-Oxohexanoyl-[acp]. Butyryl-[acp] + Malonyl-[acyl-carrier protein] <=> 3-Oxohexanoyl-[acp] + CO2 + Acyl-carrier protein (R04952, EC 2.3.1.179, 2.3.1.85). Catalysed by fatty acid synthase, animal type: FASN; 3-oxoacyl-[acyl-carrier-protein] synthase II: OXSM.
Step 6: 3-Oxohexanoyl-[acp] <=> (3R)-3-Hydroxyhexanoyl-[acyl-carrier protein]. (3R)-3-Hydroxyhexanoyl-[acyl-carrier protein] + NADP+ <=> 3-Oxohexanoyl-[acp] + NADPH + H+ (R04953, EC 2.3.1.85, 1.1.1.-). Catalysed by fatty acid synthase, animal type: FASN; carbonyl reductase 4 / 3-oxoacyl-[acyl-carrier protein] reductase beta subunit: CBR4.
Step 7: (3R)-3-Hydroxyhexanoyl-[acyl-carrier protein] <=> trans-Hex-2-enoyl-[acp]. (3R)-3-Hydroxyhexanoyl-[acyl-carrier protein] <=> trans-Hex-2-enoyl-[acp] + H2O (R04954, EC 2.3.1.85, 4.2.1.-). Catalysed by fatty acid synthase, animal type: FASN; 3-hydroxyacyl-thioester dehydratase, animal type: HTD2.
Step 8: trans-Hex-2-enoyl-[acp] <=> Hexanoyl-[acp]. Hexanoyl-[acp] + NADP+ <=> trans-Hex-2-enoyl-[acp] + NADPH + H+ (R04956, EC 2.3.1.85, 1.3.1.-). Catalysed by fatty acid synthase, animal type: FASN; mitochondrial enoyl-[acyl-carrier protein] reductase / trans-2-enoyl-CoA reductase: MECR.
Step 9: Hexanoyl-[acp] + Malonyl-[acyl-carrier protein] => 3-Oxooctanoyl-[acp]. Hexanoyl-[acp] + Malonyl-[acyl-carrier protein] <=> 3-Oxooctanoyl-[acp] + CO2 + Acyl-carrier protein (R04957, EC 2.3.1.179, 2.3.1.85). Catalysed by fatty acid synthase, animal type: FASN; 3-oxoacyl-[acyl-carrier-protein] synthase II: OXSM.
Step 10: 3-Oxooctanoyl-[acp] <=> (3R)-3-Hydroxyoctanoyl-[acyl-carrier protein]. (3R)-3-Hydroxyoctanoyl-[acyl-carrier protein] + NADP+ <=> 3-Oxooctanoyl-[acp] + NADPH + H+ (R04536, EC 2.3.1.85, 1.1.1.-). Catalysed by fatty acid synthase, animal type: FASN; carbonyl reductase 4 / 3-oxoacyl-[acyl-carrier protein] reductase beta subunit: CBR4.
Step 11: (3R)-3-Hydroxyoctanoyl-[acyl-carrier protein] <=> trans-Oct-2-enoyl-[acp]. (3R)-3-Hydroxyoctanoyl-[acyl-carrier protein] <=> trans-Oct-2-enoyl-[acp] + H2O (R04537, EC 2.3.1.85, 4.2.1.-). Catalysed by fatty acid synthase, animal type: FASN; 3-hydroxyacyl-thioester dehydratase, animal type: HTD2.
Step 12: trans-Oct-2-enoyl-[acp] <=> Octanoyl-[acp]. Octanoyl-[acp] + NADP+ <=> trans-Oct-2-enoyl-[acp] + NADPH + H+ (R04959, EC 2.3.1.85, 1.3.1.-). Catalysed by fatty acid synthase, animal type: FASN; mitochondrial enoyl-[acyl-carrier protein] reductase / trans-2-enoyl-CoA reductase: MECR.
Step 13: Octanoyl-[acp] + Malonyl-[acyl-carrier protein] => 3-Oxodecanoyl-[acp]. Octanoyl-[acp] + Malonyl-[acyl-carrier protein] <=> 3-Oxodecanoyl-[acp] + CO2 + Acyl-carrier protein (R04960, EC 2.3.1.179, 2.3.1.85). Catalysed by fatty acid synthase, animal type: FASN; 3-oxoacyl-[acyl-carrier-protein] synthase II: OXSM.
Step 14: 3-Oxodecanoyl-[acp] <=> (3R)-3-Hydroxydecanoyl-[acyl-carrier protein]. (3R)-3-Hydroxydecanoyl-[acyl-carrier protein] + NADP+ <=> 3-Oxodecanoyl-[acp] + NADPH (R04534, EC 2.3.1.85, 1.1.1.-). Catalysed by fatty acid synthase, animal type: FASN; carbonyl reductase 4 / 3-oxoacyl-[acyl-carrier protein] reductase beta subunit: CBR4.
Step 15: (3R)-3-Hydroxydecanoyl-[acyl-carrier protein] <=> trans-Dec-2-enoyl-[acp]. (3R)-3-Hydroxydecanoyl-[acyl-carrier protein] <=> trans-Dec-2-enoyl-[acp] + H2O (R04535, EC 2.3.1.85, 4.2.1.-). Catalysed by fatty acid synthase, animal type: FASN; 3-hydroxyacyl-thioester dehydratase, animal type: HTD2.
Step 16: trans-Dec-2-enoyl-[acp] <=> Decanoyl-[acp]. Decanoyl-[acp] + NADP+ <=> trans-Dec-2-enoyl-[acp] + NADPH + H+ (R04962, EC 2.3.1.85, 1.3.1.-). Catalysed by fatty acid synthase, animal type: FASN; mitochondrial enoyl-[acyl-carrier protein] reductase / trans-2-enoyl-CoA reductase: MECR.
Step 17: Decanoyl-[acp] + Malonyl-[acyl-carrier protein] => 3-Oxododecanoyl-[acp]. Decanoyl-[acp] + Malonyl-[acyl-carrier protein] <=> 3-Oxododecanoyl-[acp] + CO2 + Acyl-carrier protein (R04963, EC 2.3.1.179, 2.3.1.85). Catalysed by fatty acid synthase, animal type: FASN; 3-oxoacyl-[acyl-carrier-protein] synthase II: OXSM.
Step 18: 3-Oxododecanoyl-[acp] <=> (3R)-3-Hydroxydodecanoyl-[acyl-carrier protein]. (3R)-3-Hydroxydodecanoyl-[acyl-carrier protein] + NADP+ <=> 3-Oxododecanoyl-[acp] + NADPH + H+ (R04964, EC 2.3.1.85, 1.1.1.-). Catalysed by fatty acid synthase, animal type: FASN; carbonyl reductase 4 / 3-oxoacyl-[acyl-carrier protein] reductase beta subunit: CBR4.
Step 19: (3R)-3-Hydroxydodecanoyl-[acyl-carrier protein] <=> trans-Dodec-2-enoyl-[acp]. (3R)-3-Hydroxydodecanoyl-[acyl-carrier protein] <=> trans-Dodec-2-enoyl-[acp] + H2O (R04965, EC 2.3.1.85, 4.2.1.-). Catalysed by fatty acid synthase, animal type: FASN; 3-hydroxyacyl-thioester dehydratase, animal type: HTD2.
Step 20: trans-Dodec-2-enoyl-[acp] <=> Dodecanoyl-[acyl-carrier protein]. Dodecanoyl-[acyl-carrier protein] + NADP+ <=> trans-Dodec-2-enoyl-[acp] + NADPH + H+ (R04725, EC 2.3.1.85, 1.3.1.-). Catalysed by fatty acid synthase, animal type: FASN; mitochondrial enoyl-[acyl-carrier protein] reductase / trans-2-enoyl-CoA reductase: MECR.
Step 21: Dodecanoyl-[acyl-carrier protein] + Malonyl-[acyl-carrier protein] => 3-Oxotetradecanoyl-[acp]. Dodecanoyl-[acyl-carrier protein] + Malonyl-[acyl-carrier protein] <=> 3-Oxotetradecanoyl-[acp] + CO2 + Acyl-carrier protein (R04726, EC 2.3.1.179, 2.3.1.85). Catalysed by fatty acid synthase, animal type: FASN; 3-oxoacyl-[acyl-carrier-protein] synthase II: OXSM.
Step 22: 3-Oxotetradecanoyl-[acp] <=> (3R)-3-Hydroxytetradecanoyl-[acyl-carrier protein]. (3R)-3-Hydroxytetradecanoyl-[acyl-carrier protein] + NADP+ <=> 3-Oxotetradecanoyl-[acp] + NADPH + H+ (R04566, EC 2.3.1.85, 1.1.1.-). Catalysed by fatty acid synthase, animal type: FASN; carbonyl reductase 4 / 3-oxoacyl-[acyl-carrier protein] reductase beta subunit: CBR4.
Step 23: (3R)-3-Hydroxytetradecanoyl-[acyl-carrier protein] <=> trans-Tetradec-2-enoyl-[acp]. (3R)-3-Hydroxytetradecanoyl-[acyl-carrier protein] <=> trans-Tetradec-2-enoyl-[acp] + H2O (R04568, EC 2.3.1.85, 4.2.1.-). Catalysed by fatty acid synthase, animal type: FASN; 3-hydroxyacyl-thioester dehydratase, animal type: HTD2.
Step 24: trans-Tetradec-2-enoyl-[acp] <=> Tetradecanoyl-[acp]. Tetradecanoyl-[acp] + NADP+ <=> trans-Tetradec-2-enoyl-[acp] + NADPH + H+ (R04967, EC 2.3.1.85, 1.3.1.-). Catalysed by fatty acid synthase, animal type: FASN; mitochondrial enoyl-[acyl-carrier protein] reductase / trans-2-enoyl-CoA reductase: MECR.
Step 25: Tetradecanoyl-[acp] + Malonyl-[acyl-carrier protein] => 3-Oxohexadecanoyl-[acp]. Tetradecanoyl-[acp] + Malonyl-[acyl-carrier protein] <=> 3-Oxohexadecanoyl-[acp] + CO2 + Acyl-carrier protein (R04968, EC 2.3.1.179, 2.3.1.85). Catalysed by fatty acid synthase, animal type: FASN; 3-oxoacyl-[acyl-carrier-protein] synthase II: OXSM.
Step 26: 3-Oxohexadecanoyl-[acp] <=> (3R)-3-Hydroxypalmitoyl-[acyl-carrier protein]. (3R)-3-Hydroxypalmitoyl-[acyl-carrier protein] + NADP+ <=> 3-Oxohexadecanoyl-[acp] + NADPH + H+ (R04543, EC 2.3.1.85, 1.1.1.-). Catalysed by fatty acid synthase, animal type: FASN; carbonyl reductase 4 / 3-oxoacyl-[acyl-carrier protein] reductase beta subunit: CBR4.
Step 27: (3R)-3-Hydroxypalmitoyl-[acyl-carrier protein] <=> trans-Hexadec-2-enoyl-[acp]. (3R)-3-Hydroxypalmitoyl-[acyl-carrier protein] <=> trans-Hexadec-2-enoyl-[acp] + H2O (R04544, EC 2.3.1.85, 4.2.1.-). Catalysed by fatty acid synthase, animal type: FASN; 3-hydroxyacyl-thioester dehydratase, animal type: HTD2.
Step 28: trans-Hexadec-2-enoyl-[acp] <=> Hexadecanoyl-[acp]. Hexadecanoyl-[acp] + NADP+ <=> trans-Hexadec-2-enoyl-[acp] + NADPH + H+ (R04970, EC 2.3.1.85, 1.3.1.-). Catalysed by fatty acid synthase, animal type: FASN; mitochondrial enoyl-[acyl-carrier protein] reductase / trans-2-enoyl-CoA reductase: MECR.

## Fatty acid biosynthesis, initiation (module M00082, complete in this genome)
Step 1: Acetyl-CoA <=> Malonyl-CoA. ATP + Acetyl-CoA + HCO3- <=> ADP + Orthophosphate + Malonyl-CoA (R00742, EC 6.4.1.2). Catalysed by acetyl-CoA carboxylase / biotin carboxylase 2: ACACB (119244882); acetyl-CoA carboxylase / biotin carboxylase 1: ACACA (119232875).
Step 2: Malonyl-CoA => Malonyl-[acyl-carrier protein]. Malonyl-CoA + Acyl-carrier protein <=> CoA + Malonyl-[acyl-carrier protein] (R01626, EC 2.3.1.39, 2.3.1.85). Catalysed by [acyl-carrier-protein] S-malonyltransferase: MCAT (119247174); fatty acid synthase, animal type: FASN.
Step 3: From the substrate of step 1: Acetyl-CoA => Acetyl-[acyl-carrier protein]. Acetyl-CoA + Acyl-carrier protein <=> CoA + Acetyl-[acyl-carrier protein] (R01624, EC 2.3.1.85). Catalysed by fatty acid synthase, animal type: FASN.
Step 4: Acetyl-[acyl-carrier protein] + Malonyl-[acyl-carrier protein] => Acetoacetyl-[acp]. Reaction R04355 (FASN, OXSM), as in step 1 of module M00083.

## Further reactions
* Hexadecanoic acid => Palmitoyl-CoA. ATP + Hexadecanoic acid + CoA <=> AMP + Palmitoyl-CoA + Diphosphate (R01280, EC 6.2.1.3). Catalysed by long-chain-fatty-acid---CoA ligase: ACSL5 (119233854), ACSL6 (119242920), ACSL4 (119245969), ACSL3 (119256255), 119256986, ACSL1 (119257943); long-chain-fatty-acid---CoA ligase: 119240623, 119240625, ACSBG1 (119244273).
* Acyl-[acyl-carrier protein] + Malonyl-[acyl-carrier protein] => 3-Oxoacyl-[acyl-carrier protein]. Acyl-[acyl-carrier protein] + Malonyl-[acyl-carrier protein] <=> 3-Oxoacyl-[acyl-carrier protein] + CO2 + Acyl-carrier protein (R02768, EC 2.3.1.179). Catalysed by 3-oxoacyl-[acyl-carrier-protein] synthase II: OXSM.
* 3-Oxoacyl-[acyl-carrier protein] <=> (3R)-3-Hydroxyacyl-[acyl-carrier protein]. (3R)-3-Hydroxyacyl-[acyl-carrier protein] + NADP+ <=> 3-Oxoacyl-[acyl-carrier protein] + NADPH + H+ (R02767, EC 1.1.1.-). Catalysed by carbonyl reductase 4 / 3-oxoacyl-[acyl-carrier protein] reductase beta subunit: CBR4.
* (3R)-3-Hydroxyacyl-[acyl-carrier protein] <=> trans-2,3-Dehydroacyl-[acyl-carrier protein]. (3R)-3-Hydroxyacyl-[acyl-carrier protein] <=> trans-2,3-Dehydroacyl-[acyl-carrier protein] + H2O (R10208, EC 4.2.1.-). Catalysed by 3-hydroxyacyl-thioester dehydratase, animal type: HTD2.
* trans-2,3-Dehydroacyl-[acyl-carrier protein] <=> Acyl-[acyl-carrier protein]. Acyl-[acyl-carrier protein] + NADP+ <=> trans-2,3-Dehydroacyl-[acyl-carrier protein] + NADPH + H+ (R01404, EC 1.3.1.-). Catalysed by fatty acid synthase, animal type: FASN; mitochondrial enoyl-[acyl-carrier protein] reductase / trans-2-enoyl-CoA reductase: MECR.
* Hexadecanoyl-[acp] + Malonyl-[acyl-carrier protein] => 3-Oxostearoyl-[acp]. Hexadecanoyl-[acp] + Malonyl-[acyl-carrier protein] <=> 3-Oxostearoyl-[acp] + Acyl-carrier protein + CO2 (R07762, EC 2.3.1.179). Catalysed by 3-oxoacyl-[acyl-carrier-protein] synthase II: OXSM.
* Octanoyl-[acp] => Octanoic acid. Octanoyl-[acp] + H2O <=> Acyl-carrier protein + Octanoic acid (R08157, EC 3.1.2.21). Catalysed by medium-chain acyl-[acyl-carrier-protein] hydrolase: OLAH (119245273).
* Decanoyl-[acp] => Decanoic acid. Decanoyl-[acp] + H2O <=> Acyl-carrier protein + Decanoic acid (R08158, EC 3.1.2.21). Catalysed by medium-chain acyl-[acyl-carrier-protein] hydrolase: OLAH.
* Dodecanoyl-[acyl-carrier protein] => Dodecanoic acid. Dodecanoyl-[acyl-carrier protein] + H2O <=> Acyl-carrier protein + Dodecanoic acid (R04014, EC 3.1.2.21). Catalysed by medium-chain acyl-[acyl-carrier-protein] hydrolase: OLAH.
* Tetradecanoyl-[acp] => Tetradecanoic acid. Tetradecanoyl-[acp] + H2O <=> Acyl-carrier protein + Tetradecanoic acid (R08159, EC 3.1.2.14). Catalysed by fatty acid synthase, animal type: FASN.
* Hexadecanoyl-[acp] => Hexadecanoic acid. Hexadecanoyl-[acp] + H2O <=> Acyl-carrier protein + Hexadecanoic acid (R01706, EC 2.3.1.85). Catalysed by fatty acid synthase, animal type: FASN.
* Malonyl-CoA + Acetyl-CoA => Long-chain fatty acid. Acetyl-CoA + n Malonyl-CoA + 2n NADPH + 2n H+ <=> Long-chain fatty acid + n CO2 + 2n NADP+ + (n+1) CoA + n H2O (R05188, EC 2.3.1.85). Catalysed by fatty acid synthase, animal type: FASN.
* Long-chain fatty acid => Long-chain acyl-CoA. ATP + Long-chain fatty acid + CoA <=> AMP + Diphosphate + Long-chain acyl-CoA (R00390, EC 6.2.1.3). Catalysed by long-chain-fatty-acid---CoA ligase: ACSL5, ACSL6, ACSL4, ACSL3, 119256986, ACSL1; long-chain-fatty-acid---CoA ligase: 119240623, 119240625, ACSBG1.
* Malonate => Malonyl-CoA. ATP + Malonate + CoA <=> AMP + Diphosphate + Malonyl-CoA (R12300, EC 6.2.1.76, 6.2.1.-). Catalysed by malonyl-CoA/methylmalonyl-CoA synthetase: ACSF3 (119248857).
* Long-chain acyl-[acyl-carrier protein] => Long-chain fatty acid. Long-chain acyl-[acyl-carrier protein] + H2O <=> Acyl-carrier protein + Long-chain fatty acid (R12329, EC 3.1.2.21). Catalysed by medium-chain acyl-[acyl-carrier-protein] hydrolase: OLAH.

## Other genes on the map
* HSD17B8 (119252330): (3R)-3-hydroxyacyl-CoA dehydrogenase [K13370; EC 1.1.1.62, 1.1.1.239]

## Modules complete in this genome
* beta-Oxidation, acyl-CoA synthesis (M00086)
* Fatty acid biosynthesis, initiation (M00082)
* Fatty acid biosynthesis, elongation (M00083)
* Fatty acid biosynthesis in mitochondria, animals (M00873)
